Organism: Medicago truncatula
Source: MapMan bin assignment (PLAZA 5.0)

Genes assigned to this bin (1):
- Medtr2g068840

MapMan bin: Nutrient uptake > metal homeostasis > iron > chelation-based strategy uptake > iron-mobilizing coumarin biosynthesis > scopoletin 8-hydroxylase
Identifier: 25.4.2.2.3.2
Parent bin: Nutrient uptake > metal homeostasis > iron > chelation-based strategy uptake > iron-mobilizing coumarin biosynthesis
